Hydrogen sulfide biosynthesis in Marivirga sericea

Class: Sulfur metabolism. Proteins placed by automatic annotation (unreviewed entries).

Sub-pathway: sulfite from sulfate
Step 2 of 3: adenylyl-sulfate kinase (EC 2.7.1.25). Genes: cysC (SAMN05661096_03977, A0A1X7LH97)
  adenosine 5'-phosphosulfate + ATP = 3'-phosphoadenylyl sulfate + ADP + H(+) [RHEA:24152]
